UDP-N-acetyl-alpha-D-glucosamine biosynthesis in Taeniopygia guttata

Class: Nucleotide-sugar biosynthesis. Proteins placed by automatic annotation (unreviewed entries).

Sub-pathway: N-acetyl-alpha-D-glucosamine 1-phosphate from alpha-D-glucosamine 6-phosphate (route I)
Step 1 of 2: glucosamine-phosphate N-acetyltransferase (EC 2.3.1.4). Genes: GNPNAT1 (H0ZS95)
  D-glucosamine 6-phosphate + acetyl-CoA = N-acetyl-D-glucosamine 6-phosphate + CoA + H(+) [RHEA:10292]
Step 2 of 2: phosphoacetylglucosamine mutase (EC 5.4.2.3). Genes: PGM3 (H0ZQN0)
  N-acetyl-alpha-D-glucosamine 1-phosphate = N-acetyl-D-glucosamine 6-phosphate [RHEA:23804]

Sub-pathway: alpha-D-glucosamine 6-phosphate from D-fructose 6-phosphate
Step 1 of 1: glutamine--fructose-6-phosphate transaminase (isomerizing) (EC 2.6.1.16). Genes: GFPT2 (H0YSA8), GFPT1 (H0Z0E4)
  D-fructose 6-phosphate + L-glutamine = D-glucosamine 6-phosphate + L-glutamate [RHEA:13237]
